Target: Cyb561
Organism: Mus musculus (translated from human by orthology)
Evidence: text mining, prediction, high-throughput screens or automatic expansion of pathway diagrams; not curated as such by hand
Identifier: Q60720
Protein name: Transmembrane ascorbate-dependent reductase CYB561

Text-mined or predicted regulation:
Transcription factors without a cited paper, each regulates transcription of Cyb561: Bach1, Irf9, Klf1, Mbd3, Nfe2l2, Twist1, Zhx1, Zhx2, Znf592, Znf639 [ReMap, DoRothEA confidence D]; Batf, Bcl11a, Chd2, E2f6, Ebf1, Irf4, Pax5, Rad21, Spi1, Tcf12, Yy1, Zeb1 [ENCODE-distal]; Ctcf [ENCODE-distal, PAZAR, DoRothEA confidence D]; Egr1 [JASPAR, PAZAR, DoRothEA confidence C]; Ep300 [ENCODE-distal, ENCODE-proximal]; Esr1, Fos, Gata3, Hnf4a, Mitf, Stat1, Tfap2c, Znf263 [PAZAR, DoRothEA confidence D]; Foxa1 [ARACNe-GTEx, PAZAR, DoRothEA confidence D]; Gata2 [ENCODE-proximal, HOCOMOCO, PAZAR, DoRothEA confidence C]; Myc [ENCODE-proximal]; Mycn [HOCOMOCO, JASPAR, ReMap, DoRothEA confidence C]; Tal1 [HOCOMOCO, PAZAR, DoRothEA confidence C]